Organism: Aspergillus bertholletiae. Proteins placed by automatic annotation (unreviewed entries).

Sub-pathway: L-histidine from 5-phospho-alpha-D-ribose 1-diphosphate
Step 1 of 9: ATP phosphoribosyltransferase (EC 2.4.2.17). Genes: BDV26DRAFT_171797 (A0A5N7BC03)
  1-(5-phospho-beta-D-ribosyl)-ATP + diphosphate = 5-phospho-alpha-D-ribose 1-diphosphate + ATP [RHEA:18473]
Step 3 of 9: phosphoribosyl-AMP cyclohydrolase (EC 3.5.4.19); phosphoribosyl-ATP diphosphatase (EC 3.6.1.31); histidinol dehydrogenase (EC 1.1.1.23). Genes: BDV26DRAFT_258261 (A0A5N7BDT9)
  1-(5-phospho-beta-D-ribosyl)-5'-AMP + H2O = 1-(5-phospho-beta-D-ribosyl)-5-[(5-phospho-beta-D-ribosylamino)methylideneamino]imidazole-4-carboxamide [RHEA:20049]
  1-(5-phospho-beta-D-ribosyl)-ATP + H2O = 1-(5-phospho-beta-D-ribosyl)-5'-AMP + diphosphate + H(+) [RHEA:22828]
  L-histidinol + 2 NAD(+) + H2O = L-histidine + 2 NADH + 3 H(+) [RHEA:20641]
Step 4 of 9: 1-(5-phosphoribosyl)-5-[(5-phosphoribosylamino)methylideneamino]imidazole-4-carboxamide isomerase (EC 5.3.1.16). Genes: BDV26DRAFT_254296 (A0A5N7BK28)
  1-(5-phospho-beta-D-ribosyl)-5-[(5-phospho-beta-D-ribosylamino)methylideneamino]imidazole-4-carboxamide = 5-[(5-phospho-1-deoxy-D-ribulos-1-ylimino)methylamino]-1-(5-phospho-beta-D-ribosyl)imidazole-4-carboxamide [RHEA:15469]
Step 5 of 9: imidazole glycerol-phosphate synthase (EC 4.3.2.10); glutaminase (EC 3.5.1.2). Genes: BDV26DRAFT_267093 (A0A5N7B1C5)
  5-[(5-phospho-1-deoxy-D-ribulos-1-ylimino)methylamino]-1-(5-phospho-beta-D-ribosyl)imidazole-4-carboxamide + L-glutamine = D-erythro-1-(imidazol-4-yl)glycerol 3-phosphate + 5-amino-1-(5-phospho-beta-D-ribosyl)imidazole-4-carboxamide + L-glutamate + H(+) [RHEA:24793]
  L-glutamine + H2O = L-glutamate + NH4(+) [RHEA:15889]
Step 6 of 9: imidazoleglycerol-phosphate dehydratase (EC 4.2.1.19). Genes: BDV26DRAFT_155866 (A0A5N7AM98)
  D-erythro-1-(imidazol-4-yl)glycerol 3-phosphate = 3-(imidazol-4-yl)-2-oxopropyl phosphate + H2O [RHEA:11040]
Step 8 of 9: histidinol-phosphatase (EC 3.1.3.15). Genes: BDV26DRAFT_58173 (A0A5N7AY69), BDV26DRAFT_266262 (A0A5N7B285)
  L-histidinol phosphate + H2O = L-histidinol + phosphate [RHEA:14465]
Step 9 of 9: histidinol dehydrogenase (EC 1.1.1.23). Genes: BDV26DRAFT_291459 (A0A5N7BBZ7)
  L-histidinol + 2 NAD(+) + H2O = L-histidine + 2 NADH + 3 H(+) [RHEA:20641]

Pathway: L-histidine biosynthesis (amino-acid biosynthesis) in Aspergillus bertholletiae.
